Fatty acid oxidation in Intestinimonas butyriciproducens AF211
Subsystem of AGORA2 Intestinimonas butyriciproducens AF211, a genome-scale metabolic model of Intestinimonas butyriciproducens AF211, version 2.01. It holds 8 reactions and 10 genes.
Reactions are grouped by the subsystem they have in other AGORA2 strains.

1. acetyl-CoA C-acyltransferase (butanoyl-CoA) (r) (ACACT2r), EC 2.3.1.16
   Acetyl-CoA + Butanoyl-CoA ⇌ 3-Oxohexanoyl-CoA + CoA  (cytoplasm)
   Genes: IB211_RS16520 or IB211_RS13965 or IB211_RS02820 or IB211_RS11395 or IB211_RS15710 or IB211_RS01400 or IB211_RS02770 or IB211_RS01400 or IB211_RS15710 or IB211_RS02770 or IB211_RS16520 or IB211_RS13965 or IB211_RS02820 or IB211_RS11395

2. acetyl-CoA C-acyltransferase (hexanoyl-CoA) (r) (ACACT3r), EC 2.3.1.16
   Acetyl-CoA + Hexanoyl-CoA (n-C6:0CoA) ⇌ 3-Oxooctanoyl-CoA + CoA  (cytoplasm)
   Genes: IB211_RS01400 or IB211_RS15710 or IB211_RS02770 or IB211_RS16520 or IB211_RS13965 or IB211_RS11395 or IB211_RS02820

3. acetyl-CoA C-acyltransferase (octanoyl-CoA) (r) (ACACT4r), EC 2.3.1.16
   Acetyl-CoA + Octanoyl-CoA (n-C8:0CoA) ⇌ 3-Oxodecanoyl-CoA + CoA  (cytoplasm)
   Genes: IB211_RS16520 or IB211_RS13965 or IB211_RS11395 or IB211_RS02820 or IB211_RS15710 or IB211_RS01400 or IB211_RS02770

4. acetyl-CoA C-acyltransferase (decanoyl-CoA) (r) (ACACT5r), EC 2.3.1.16
   Acetyl-CoA + Decanoyl-CoA (n-C10:0CoA) ⇌ 3-Oxododecanoyl-CoA + CoA  (cytoplasm)
   Genes: IB211_RS01400 or IB211_RS15710 or IB211_RS02770 or IB211_RS02820 or IB211_RS11395 or IB211_RS16520 or IB211_RS13965

5. acetyl-CoA C-acyltransferase (dodecanoyl-CoA) (r) (ACACT6r), EC 2.3.1.16
   Acetyl-CoA + Dodecanoyl-CoA (n-C12:0CoA) ⇌ 3-Oxotetradecanoyl-CoA + CoA  (cytoplasm)
   Genes: IB211_RS16520 or IB211_RS13965 or IB211_RS11395 or IB211_RS02820 or IB211_RS01400 or IB211_RS15710 or IB211_RS02770

6. acetyl-CoA C-acyltransferase (tetradecanoyl-CoA) (r) (ACACT7r), EC 2.3.1.16
   Acetyl-CoA + Tetradecanoyl-CoA (n-C14:0CoA) ⇌ 3-oxopalmitoyl-CoA(4-) + CoA  (cytoplasm)
   Genes: IB211_RS16520 or IB211_RS13965 or IB211_RS11395 or IB211_RS02820 or IB211_RS01400 or IB211_RS15710 or IB211_RS02770

7. Acetyl Coenzyme A Acp Transacylase (ACOATA), EC 2.3.1.38
   acyl carrier protein + Acetyl-CoA ⇌ Acetyl-ACP + CoA  (cytoplasm)
   Genes: IB211_RS10955 and IB211_RS10935

8. Malonyl Coenzyme A-Acp Transacylase (MCOATA), EC 2.3.1.85
   acyl carrier protein + Malonyl-CoA ⇌ CoA + Malonyl-[acyl-carrier protein]  (cytoplasm)
   Genes: IB211_RS10945

Genes: IB211_RS16520, IB211_RS13965, IB211_RS02820, IB211_RS11395, IB211_RS15710, IB211_RS01400, IB211_RS02770, IB211_RS10955, IB211_RS10935, IB211_RS10945